One subsystem of AGORA2 Bacteroides stercoris ERR2230124, a genome-scale metabolic model of Bacteroides stercoris ERR2230124, version 2.01: 3 reactions and 2 genes.

- meso-2,6-Diaminoheptanedioate + H+ -> CO2 + L-lysine in the cytosol. diaminopimelate decarboxylase (EC 4.1.1.20), encoded by ERR2230124.contigs.RAST.CDS.117.
- L-lysine <-> (3S)-3,6-Diaminohexanoate in the cytosol. Lysine 2,3-aminomutase (EC 5.4.3.2), encoded by ERR2230124.contigs.RAST.CDS.2540.
- L-2-Amino-6-oxopimelate -> H2O + H+ + 2,3,4,5-Tetrahydrodipicolinate in the cytosol. L-2-Amino-6-oxopimelate conversion to 2,3,4,5-Tetrahydrodipicolinate (spontaneous), no gene assigned.

Genes: ERR2230124.contigs.RAST.CDS.117, ERR2230124.contigs.RAST.CDS.2540

Subsystem: Lysine metabolism